One subsystem of 16bestgem Scytosiphon promiscuus MALE, a genome-scale metabolic model of Scytosiphon promiscuus: 5 reactions and 24 genes.

1. ATP:nucleoside-diphosphate phosphatransferase
   ATP + GDP → ADP + GTP  (cytosol)
   Genes: (S_promiscuus_M_contig39_11942_1) or (S_promiscuus_M_contig10_1097_1) or (S_promiscuus_M_contig3_9276_1) or (S_promiscuus_M_contig6_16542_1) or (S_promiscuus_M_contig19_4406_1) or (S_promiscuus_M_contig31_10046_1) or (S_promiscuus_M_contig39_11782_1) or (S_promiscuus_M_contig10_897_1) or (S_promiscuus_M_contig10_1031_1) or (S_promiscuus_M_contig14_2863_1) or (S_promiscuus_M_contig35_10902_1) or (S_promiscuus_M_contig23_6881_1) or (S_promiscuus_M_contig9_19033_1) or (S_promiscuus_M_contig14_2863_1 and S_promiscuus_M_contig35_10902_1) or (S_promiscuus_M_contig39_11782_1 and S_promiscuus_M_contig10_1097_1) or (S_promiscuus_M_contig3_9276_1 and S_promiscuus_M_contig51_15245_1) or (S_promiscuus_M_contig19_4406_1 and S_promiscuus_M_contig74_17710_1 and S_promiscuus_M_contig10_897_1 and S_promiscuus_M_contig6_16542_1) or (S_promiscuus_M_contig51_15245_1) or (S_promiscuus_M_contig74_17710_1) or (S_promiscuus_M_contig4_12200_1) or (S_promiscuus_M_contig24_7052_1) or (S_promiscuus_M_contig19_4406_1 and S_promiscuus_M_contig10_897_1)

2. GDP diphosphokinase
   ATP + GDP → AMP + ppGpp + H+  (cytosol)
   Genes: (S_promiscuus_M_contig4_12039_1) or (S_promiscuus_M_contig22_6527_1) or (S_promiscuus_M_contig27_8021_1) or (S_promiscuus_M_contig51_15141_1) or (S_promiscuus_M_contig36_11183_1) or (S_promiscuus_M_contig42_13125_1) or (S_promiscuus_M_contig33_10393_1) or (S_promiscuus_M_contig42_13125_1 and S_promiscuus_M_contig27_8021_1)

3. guanosine-3',5'-bis(diphosphate) 3'-diphosphatase
   ppGpp + H2O → diphosphate + GDP  (cytosol)
   Genes: (S_promiscuus_M_contig42_13125_1) or (S_promiscuus_M_contig4_12039_1) or (S_promiscuus_M_contig27_8021_1) or (S_promiscuus_M_contig36_11183_1) or (S_promiscuus_M_contig42_13125_1 and S_promiscuus_M_contig27_8021_1)

4. ATP:GTP 3'-pyrophosphotransferase
   ATP + GTP → pppGpp + AMP + H+  (cytosol)
   Genes: (S_promiscuus_M_contig42_13125_1 and S_promiscuus_M_contig27_8021_1) or (S_promiscuus_M_contig4_12039_1) or (S_promiscuus_M_contig33_10393_1) or (S_promiscuus_M_contig22_6527_1) or (S_promiscuus_M_contig27_8021_1) or (S_promiscuus_M_contig51_15141_1) or (S_promiscuus_M_contig36_11183_1) or (S_promiscuus_M_contig42_13125_1)

5. guanosine-3',5'-bis(diphosphate) 3'-diphosphatase
   pppGpp + H2O → GTP + diphosphate  (cytosol)
   Genes: (S_promiscuus_M_contig42_13125_1) or (S_promiscuus_M_contig4_12039_1) or (S_promiscuus_M_contig27_8021_1) or (S_promiscuus_M_contig36_11183_1) or (S_promiscuus_M_contig42_13125_1 and S_promiscuus_M_contig27_8021_1)

Genes: S_promiscuus_M_contig39_11942_1, S_promiscuus_M_contig10_1097_1, S_promiscuus_M_contig3_9276_1, S_promiscuus_M_contig6_16542_1, S_promiscuus_M_contig19_4406_1, S_promiscuus_M_contig31_10046_1, S_promiscuus_M_contig39_11782_1, S_promiscuus_M_contig10_897_1, S_promiscuus_M_contig10_1031_1, S_promiscuus_M_contig14_2863_1, S_promiscuus_M_contig35_10902_1, S_promiscuus_M_contig23_6881_1, S_promiscuus_M_contig9_19033_1, S_promiscuus_M_contig51_15245_1, S_promiscuus_M_contig74_17710_1, S_promiscuus_M_contig4_12200_1, S_promiscuus_M_contig24_7052_1, S_promiscuus_M_contig4_12039_1, S_promiscuus_M_contig22_6527_1, S_promiscuus_M_contig27_8021_1, S_promiscuus_M_contig51_15141_1, S_promiscuus_M_contig36_11183_1, S_promiscuus_M_contig42_13125_1, S_promiscuus_M_contig33_10393_1

Subsystem: ppGpp biosynthesis